A KEGG organism pathway
Organism: Sphingobacterium sp. DR205 (Prokaryotes > Bacteria > Bacteroidota > Sphingobacterium)
Projected from a reference pathway through KEGG orthologs, so not all of it need apply to this organism.

Reaction sequence 1 (genes listed for only part of it):
1) Geranylgeranyl diphosphate => Prephytoene diphosphate. 2 Geranylgeranyl diphosphate <=> Diphosphate + Prephytoene diphosphate (R02065, EC 2.5.1.32). Catalysed by 15-cis-phytoene synthase: G6053_06935.
2) Prephytoene diphosphate => 15-cis-Phytoene. Prephytoene diphosphate <=> Diphosphate + 15-cis-Phytoene (R04218, EC 2.5.1.32). Catalysed by 15-cis-phytoene synthase: G6053_06935.
3) 15-cis-Phytoene => 15,9'-dicis-Phytofluene. Reaction R09653. No gene is listed for this step.
4) 15,9'-dicis-Phytofluene => 9,15,9'-tricis-zeta-Carotene. Reaction R09654. No gene is listed for this step.
5) 9,15,9'-tricis-zeta-Carotene => 9,9'-dicis-zeta-Carotene. Reaction R09655. No gene is listed for this step.
6) 9,9'-dicis-zeta-Carotene => 7,9,9'-tricis-Neurosporene. Reaction R09656. No gene is listed for this step.
7) 7,9,9'-tricis-Neurosporene => 7,9,7',9'-tetracis-Lycopene. Reaction R09658. No gene is listed for this step.
8) 7,9,7',9'-tetracis-Lycopene => Lycopene. Reaction R07512. No gene is listed for this step.
9) From the product of step 2: 15-cis-Phytoene => all-trans-Phytofluene. 15-cis-Phytoene + Acceptor <=> all-trans-Phytofluene + Reduced acceptor (R09692, EC 1.3.99.28, 1.3.99.29, 1.3.99.31). Catalysed by phytoene desaturase: crtI (G6053_06930).
10) all-trans-Phytofluene => all-trans-zeta-Carotene. all-trans-Phytofluene + Acceptor <=> all-trans-zeta-Carotene + Reduced acceptor (R04787, EC 1.3.99.28, 1.3.99.29, 1.3.99.31). Catalysed by phytoene desaturase: crtI.
11) all-trans-zeta-Carotene => all-trans-Neurosporene. all-trans-zeta-Carotene + Reduced acceptor + Oxygen <=> all-trans-Neurosporene + 2 H2O + Acceptor (R04798, EC 1.3.99.26, 1.3.99.28, 1.3.99.31). Catalysed by phytoene desaturase: crtI.
12) all-trans-Neurosporene => Lycopene. all-trans-Neurosporene + Reduced acceptor + Oxygen <=> Lycopene + Acceptor + 2 H2O (R04800, EC 1.3.99.26, 1.3.99.31). Catalysed by phytoene desaturase: crtI.

Reaction sequence 2 (genes listed for only part of it):
1) Lycopene => gamma-Carotene. Reaction R05341. No gene is listed for this step.
2) gamma-Carotene => beta-Carotene. Reaction R03824. No gene is listed for this step.
3) beta-Carotene => beta-Cryptoxanthin. beta-Carotene + 2 Reduced ferredoxin + H+ + Oxygen <=> beta-Cryptoxanthin + 2 Oxidized ferredoxin + H2O (R07558, EC 1.14.15.24). Catalysed by beta-carotene 3-hydroxylase: G6053_06940.
4) beta-Cryptoxanthin => Zeaxanthin. beta-Cryptoxanthin + 2 Reduced ferredoxin + H+ + Oxygen <=> Zeaxanthin + 2 Oxidized ferredoxin + H2O (R07559, EC 1.14.15.24). Catalysed by beta-carotene 3-hydroxylase: G6053_06940.

Further reactions:
- alpha-Carotene => Zeinoxanthin. alpha-Carotene + 2 Reduced ferredoxin + H+ + Oxygen <=> Zeinoxanthin + 2 Oxidized ferredoxin + H2O (R07530, EC 1.14.15.24). Catalysed by beta-carotene 3-hydroxylase: G6053_06940.
- Canthaxanthin => Phoenicoxanthin. Canthaxanthin + 2 Reduced ferredoxin + H+ + Oxygen <=> Phoenicoxanthin + 2 Oxidized ferredoxin + H2O (R07568, EC 1.14.15.24). Catalysed by beta-carotene 3-hydroxylase: G6053_06940.
- Phoenicoxanthin => Astaxanthin. Phoenicoxanthin + 2 Reduced ferredoxin + H+ + Oxygen <=> Astaxanthin + 2 Oxidized ferredoxin + H2O (R07572, EC 1.14.15.24). Catalysed by beta-carotene 3-hydroxylase: G6053_06940.
- Prephytoene diphosphate => 15-cis-Phytoene. Prephytoene diphosphate <=> all-trans-Phytoene + Diphosphate (R07270, EC 2.5.1.32). Catalysed by 15-cis-phytoene synthase: G6053_06935.
- alpha-Cryptoxanthin => Lutein. alpha-Cryptoxanthin + 2 Reduced ferredoxin + H+ + Oxygen <=> Lutein + 2 Oxidized ferredoxin + H2O (R07851, EC 1.14.15.24). Catalysed by beta-carotene 3-hydroxylase: G6053_06940.
- Echinenone => 3'-Hydroxyechinenone. Echinenone + 2 Reduced ferredoxin + H+ + Oxygen <=> 3'-Hydroxyechinenone + 2 Oxidized ferredoxin + H2O (R07561, EC 1.14.15.24). Catalysed by beta-carotene 3-hydroxylase: G6053_06940.
- 3'-Hydroxyechinenone => Adonixanthin. 3'-Hydroxyechinenone + 2 Reduced ferredoxin + H+ + Oxygen <=> Adonixanthin + 2 Oxidized ferredoxin + H2O (R07569, EC 1.14.15.24). Catalysed by beta-carotene 3-hydroxylase: G6053_06940.
- Echinenone => 3-Hydroxyechinenone. Echinenone + 2 Reduced ferredoxin + H+ + Oxygen <=> 3-Hydroxyechinenone + 2 Oxidized ferredoxin + H2O (R07562, EC 1.14.15.24). Catalysed by beta-carotene 3-hydroxylase: G6053_06940.
- 3-Hydroxyechinenone => Adonixanthin. 3-Hydroxyechinenone + 2 Reduced ferredoxin + H+ + Oxygen <=> Adonixanthin + 2 Oxidized ferredoxin + H2O (R07570, EC 1.14.15.24). Catalysed by beta-carotene 3-hydroxylase: G6053_06940.

Name of this pathway: Carotenoid biosynthesis - Sphingobacterium sp. DR205
KEGG pathway spdr00906
Class: Metabolism > Metabolism of terpenoids and polyketides

Modules complete in this genome:
- Lycopene biosynthesis, geranylgeranyl-PP => lycopene (M00097)
